Pathway: Folate biosynthesis - Pediococcus inopinatus
KEGG pathway pio00790
Organism: Pediococcus inopinatus (Prokaryotes > Bacteria > Bacilli > Pediococcus)
The steps and any description are KEGG's general ones. This genome's genes are matched to them by orthology.
Only part of this genome's gene assignments is listed here.
Class: Metabolism > Metabolism of cofactors and vitamins

Reactions
- GTP => Formamidopyrimidine nucleoside triphosphate. GTP + H2O <=> Formamidopyrimidine nucleoside triphosphate (R00428, EC 3.5.4.16). Catalysed by GTP cyclohydrolase IA: PI20285_08525.
- Formamidopyrimidine nucleoside triphosphate => 2,5-Diaminopyrimidine nucleoside triphosphate. Formamidopyrimidine nucleoside triphosphate + H2O <=> 2,5-Diaminopyrimidine nucleoside triphosphate + Formate (R05046, EC 3.5.4.16). Catalysed by GTP cyclohydrolase IA: PI20285_08525.
- 2,5-Diaminopyrimidine nucleoside triphosphate <=> 2,5-Diamino-6-(5'-triphosphoryl-3',4'-trihydroxy-2'-oxopentyl)-amino-4-oxopyrimidine (R05048, EC 3.5.4.16). Catalysed by GTP cyclohydrolase IA: PI20285_08525.
- 2,5-Diamino-6-(5'-triphosphoryl-3',4'-trihydroxy-2'-oxopentyl)-amino-4-oxopyrimidine => 7,8-Dihydroneopterin 3'-triphosphate. 7,8-Dihydroneopterin 3'-triphosphate + H2O <=> 2,5-Diamino-6-(5'-triphosphoryl-3',4'-trihydroxy-2'-oxopentyl)-amino-4-oxopyrimidine (R04639, EC 3.5.4.16). Catalysed by GTP cyclohydrolase IA: PI20285_08525.
- 6-(Hydroxymethyl)-7,8-dihydropterin => 6-Hydroxymethyl-7,8-dihydropterin diphosphate. ATP + 6-(Hydroxymethyl)-7,8-dihydropterin <=> AMP + 6-Hydroxymethyl-7,8-dihydropterin diphosphate (R03503, EC 2.7.6.3). Catalysed by 2-amino-4-hydroxy-6-hydroxymethyldihydropteridine diphosphokinase: PI20285_08520.
- Dihydropteroate => Dihydrofolate. ATP + Dihydropteroate + L-Glutamate <=> ADP + Orthophosphate + Dihydrofolate (R02237, EC 6.3.2.12, 6.3.2.17). Catalysed by dihydrofolate synthase / folylpolyglutamate synthase: PI20285_08530.
- Tetrahydrofolate <=> THF-L-glutamate. ATP + Tetrahydrofolate + L-Glutamate <=> ADP + Orthophosphate + THF-L-glutamate (R00942, EC 6.3.2.17). Catalysed by dihydrofolate synthase / folylpolyglutamate synthase: PI20285_08530.
- THF-polyglutamate <=> THF-polyglutamate. ATP + THF-polyglutamate(n) + L-Glutamate <=> ADP + Orthophosphate + THF-polyglutamate(n+1) (R04241, EC 6.3.2.17). Catalysed by dihydrofolate synthase / folylpolyglutamate synthase: PI20285_08530.
